Dimethylallyl diphosphate biosynthesis in Ruegeria conchae

Class: Isoprenoid biosynthesis. Proteins placed by automatic annotation (unreviewed entries).

Sub-pathway: dimethylallyl diphosphate from (2E)-4-hydroxy-3-methylbutenyl diphosphate
Step 1 of 1: 4-hydroxy-3-methylbut-2-enyl diphosphate reductase (EC 1.17.7.4). Genes: ispH (CLV75_1797, A0A497ZLC8)
  dimethylallyl diphosphate + 2 oxidized [2Fe-2S]-[ferredoxin] + H2O = (2E)-4-hydroxy-3-methylbut-2-enyl diphosphate + 2 reduced [2Fe-2S]-[ferredoxin] + 2 H(+) [RHEA:24825]
  isopentenyl diphosphate + 2 oxidized [2Fe-2S]-[ferredoxin] + H2O = (2E)-4-hydroxy-3-methylbut-2-enyl diphosphate + 2 reduced [2Fe-2S]-[ferredoxin] + 2 H(+) [RHEA:24488]

Sub-pathway: dimethylallyl diphosphate from isopentenyl diphosphate
Step 1 of 1: isopentenyl-diphosphate Delta-isomerase (EC 5.3.3.2). Genes: idi (CLV75_3852, A0A497YV36)
  isopentenyl diphosphate = dimethylallyl diphosphate [RHEA:23284]
